Pathway: Thiamine metabolism - Candidatus Woesearchaeota archaeon NC_groundwater_85_Ag_S-0.1um_31_13
KEGG pathway war00730
Organism: Candidatus Woesearchaeota archaeon NC_groundwater_85_Ag_S-0.1um_31_13 (Prokaryotes > Archaea > Woesearchaeota > unclassified Woesearchaeota)
Derived from the reference map by orthology, which does not show that the pathway is active here.
Only part of this genome's gene assignments is listed here.
Class: Metabolism > Metabolism of cofactors and vitamins

## Reactions
- Adenylyl-[sulfur-carrier protein] => Thiocarboxy-[sulfur-carrier protein]. [Enzyme]-S-sulfanylcysteine + Adenylyl-[sulfur-carrier protein] + Reduced acceptor <=> AMP + Thiocarboxy-[sulfur-carrier protein] + [Enzyme]-cysteine + Acceptor (R07461, EC 2.8.1.4). Catalysed by tRNA uracil 4-sulfurtransferase: thiI (HYS32_03415).
